Organism: Simiduia agarivorans SA1 = DSM 21679. Proteins placed by automatic annotation (unreviewed entries).

Sub-pathway: (S)-tetrahydrodipicolinate from L-aspartate
Step 1 of 4: aspartate kinase (EC 2.7.2.4). Genes: M5M_00035 (K4KH35)
  L-aspartate + ATP = 4-phospho-L-aspartate + ADP [RHEA:23776]
Step 2 of 4: aspartate-semialdehyde dehydrogenase (EC 1.2.1.11). Genes: asd (M5M_00580, K4KEK0)
  L-aspartate 4-semialdehyde + phosphate + NADP(+) = 4-phospho-L-aspartate + NADPH + H(+) [RHEA:24284]
Step 3 of 4: 4-hydroxy-tetrahydrodipicolinate synthase (EC 4.3.3.7). Genes: nadA (M5M_19155, K4L413)
  L-aspartate 4-semialdehyde + pyruvate = (2S,4S)-4-hydroxy-2,3,4,5-tetrahydrodipicolinate + H2O + H(+) [RHEA:34171]
Step 4 of 4: 4-hydroxy-tetrahydrodipicolinate reductase (EC 1.17.1.8). Genes: dapB (M5M_17165, K4KR02)
  (S)-2,3,4,5-tetrahydrodipicolinate + NADP(+) + H2O = (2S,4S)-4-hydroxy-2,3,4,5-tetrahydrodipicolinate + NADPH + H(+) [RHEA:35331]
  (S)-2,3,4,5-tetrahydrodipicolinate + NAD(+) + H2O = (2S,4S)-4-hydroxy-2,3,4,5-tetrahydrodipicolinate + NADH + H(+) [RHEA:35323]

Sub-pathway: LL-2,6-diaminopimelate from (S)-tetrahydrodipicolinate (succinylase route)
Step 1 of 3: 2,3,4,5-tetrahydropyridine-2,6-dicarboxylate N-succinyltransferase (EC 2.3.1.117). Genes: dapD (M5M_05360, K4KWH6)
  (S)-2,3,4,5-tetrahydrodipicolinate + succinyl-CoA + H2O = (S)-2-succinylamino-6-oxoheptanedioate + CoA [RHEA:17325]
Step 3 of 3: succinyl-diaminopimelate desuccinylase (EC 3.5.1.18). Genes: dapE (M5M_05370, K4KGQ4)
  N-succinyl-(2S,6S)-2,6-diaminopimelate + H2O = (2S,6S)-2,6-diaminopimelate + succinate [RHEA:22608]

Sub-pathway: DL-2,6-diaminopimelate from LL-2,6-diaminopimelate
Step 1 of 1: diaminopimelate epimerase (EC 5.1.1.7). Genes: dapF (M5M_11835, K4KK60)
  (2S,6S)-2,6-diaminopimelate = meso-2,6-diaminopimelate [RHEA:15393]

Sub-pathway: L-lysine from DL-2,6-diaminopimelate
Step 1 of 1: diaminopimelate decarboxylase (EC 4.1.1.20). Genes: lysA (M5M_07595, K4KKH7), lysA (M5M_11830, K4KN52)
  meso-2,6-diaminopimelate + H(+) = L-lysine + CO2 [RHEA:15101]

Pathway: L-lysine biosynthesis via DAP pathway (amino-acid biosynthesis) in Simiduia agarivorans SA1 = DSM 21679.
